MapMan bin: Protein biosynthesis > ribosome biogenesis > small ribosomal subunit (SSU) > SSU processome > pre-40S ribosomal subunit nuclear assembly > assembly factor (Rrp9/YAO1)
Species: Lolium perenne
Database: MapMan bin assignment (PLAZA 5.0)
Identifier: 17.1.3.2.1.8
Parent bin: Protein biosynthesis > ribosome biogenesis > small ribosomal subunit (SSU) > SSU processome > pre-40S ribosomal subunit nuclear assembly

Genes assigned to this bin (1):
- V3.Lp_chr5_0G2216
